MapMan bin: Vesicle trafficking > endocytic trafficking > ubiquitylated cargo adaptation > ubiquitin adaptor protein (TOL)
Species: Erigeron canadensis
Database: MapMan bin assignment (PLAZA 5.0)
Identifier: 22.4.3.1
Parent bin: Vesicle trafficking > endocytic trafficking > ubiquitylated cargo adaptation

Genes assigned to this bin (11):
- ECA232G1729
- ECA232G4703
- ECA233G3707
- ECA236G5119
- ECA246G1785
- ECA246G5261
- ECA247G1684
- ECA247G2006
- ECA248G1495
- ECA248G2098
- ECA248G2544
